A KEGG organism pathway
Organism: Geobacter anodireducens (Prokaryotes > Bacteria > Thermodesulfobacteriota > Geobacter)
Derived from the reference map by orthology, which does not show that the pathway is active here.
Only part of this genome's gene assignments is listed here.

## Interactions and regulation (reference wiring, genes placed by orthology)
- Key: -> activation, -| inhibition, => induced expression, =| repressed expression, --- binding, -+- dissociation, ..> indirect effect, -/- lost interaction, ... state change.
- A2G06_13150 [acrA] --- A2G06_04265 [acrB]
- the complex of A2G06_13150 [acrA] + A2G06_04265 [acrB] --- A2G06_02585 [tolC] group (A2G06_02585 [tolC], A2G06_08955 [tolC], A2G06_09580 [tolC], A2G06_12640 [tolC])
- A2G06_06015 [lpxA] -> KDO2-lipid A

## Genes
- A2G06_06015: acyl-[acyl-carrier-protein]--UDP-N-acetylglucosamine O-acyltransferase [K00677; EC 2.3.1.129]
- A2G06_07795: N-acetylmuramoyl-L-alanine amidase [K01448; EC 3.5.1.28]
- A2G06_13150: efflux transporter periplasmic adaptor subunit [K03585]
- A2G06_00665: cyclophilin [K03767; EC 5.2.1.8]
- A2G06_02505: peptidase [K04771; EC 3.4.21.107]
- A2G06_02585: transporter [K12340]
- A2G06_08955: RND transporter [K12340]
- A2G06_09580: RND transporter [K12340]
- A2G06_12640: RND transporter [K12340]
- A2G06_04855: polysaccharide deacetylase [K13014; EC 3.5.1.-]
- A2G06_04265: RND transporter [K18138]

Name of this pathway: Cationic antimicrobial peptide (CAMP) resistance - Geobacter anodireducens
KEGG pathway gao01503
Class: Human Diseases > Drug resistance: antimicrobial

Cationic antimicrobial peptides (CAMPs) play an important role in host defense against microbial infection and are key components of the innate immune response. These are found among all classes of life ranging from prokaryotes to humans. In addition to the natural peptides, thousands of synthetic variants have been produced. CAMPs weaken the integrity of the bacterial inner and outer membranes and subsequently kill bacterial cells. On the other hand, bacteria have developed a number of mechanisms against CAMPs. These resistance mechanisms include decreased affinity to CAMPs by substitution of anionic cell surface constituents with cationic molecules; biosynthesis and crosslinking of cell envelope components; external trapping mechanisms that bind or neutralize the CAMPs by direct secretion of proteins, or the release of CAMPs binding molecules from the host cell surface; membrane efflux pumps; and production of peptidases.
